One subsystem of Gut microbiome atlas model msp_1679, a genome-scale metabolic model of unclassified Niameybacter (metagenomic species pangenome msp_1679): 156 reactions.
The model file names no subsystems; reactions are grouped by the subsystem or pathway that their identifiers have in BiGG, VMH, KEGG or MetaCyc, so a group may be only a fragment of its pathway.

reaction | equation | compartment | EC | gene rule | PMID
t_Cl | Cl- [boundary] ⇌ Cl- [cytosol] | several | - | - | -
t_Sulfate | Sulfate [boundary] ⇌ Sulfate [cytosol] | several | - | - | -
t_Cu2+ | Cu2+ [boundary] ⇌ Cu2+ [cytosol] | several | - | - | -
t_Mg | Mg [boundary] ⇌ Mg [cytosol] | several | - | - | -
t_Ca2+ | Ca2+ [boundary] ⇌ Ca2+ [cytosol] | several | - | - | -
t_NH3 | NH3 [boundary] ⇌ NH3 [cytosol] | several | - | - | -
t_H2O | H2O [boundary] ⇌ H2O [cytosol] | several | - | - | -
t_Biomass | Biomass [boundary] ⇌ Biomass [cytosol] | several | - | - | -
t_Butyrate | Butyrate [boundary] ⇌ Butyrate [cytosol] | several | - | - | -
t_D-Lactate | D-Lactate [boundary] ⇌ D-Lactate [cytosol] | several | - | - | -
t_Ethanol | Ethanol [boundary] ⇌ Ethanol [cytosol] | several | - | - | -
t_Formate | Formate [boundary] ⇌ Formate [cytosol] | several | - | - | -
t_H2 | H2 [boundary] ⇌ H2 [cytosol] | several | - | - | -
t_Nitrite | Nitrite [boundary] ⇌ Nitrite [cytosol] | several | - | - | -
t_Phosphate | Phosphate [boundary] ⇌ Phosphate [cytosol] | several | - | - | -
t_Propionate | Propionate [boundary] ⇌ Propionate [cytosol] | several | - | - | -
t_O2 | O2 [boundary] ⇌ O2 [cytosol] | several | - | - | -
t_D-Glucose | D-Glucose [boundary] ⇌ D-Glucose [cytosol] | several | - | - | -
t_CO2 | CO2 [boundary] ⇌ CO2 [cytosol] | several | - | - | -
t_Acetate | Acetate [boundary] ⇌ Acetate [cytosol] | several | - | - | -
t_Succinate | Succinate [boundary] ⇌ Succinate [cytosol] | several | - | - | -
t_(S,S)-2,3-Butanediol | (S,S)-2,3-Butanediol [boundary] ⇌ (S,S)-2,3-Butanediol [cytosol] | several | - | - | -
t_H2S | H2S [boundary] ⇌ H2S [cytosol] | several | - | - | -
t_Fe2 | Fe2+ [boundary] ⇌ Fe2+ [cytosol] | several | - | - | -
t_fe3 | fe3 [boundary] ⇌ fe3 [cytosol] | several | - | - | -
t_Acetaldehyde | Acetaldehyde [boundary] ⇌ Acetaldehyde [cytosol] | several | - | - | -
t_Adenosine | Adenosine [boundary] ⇌ Adenosine [cytosol] | several | - | - | -
t_AMP | AMP [boundary] ⇌ AMP [cytosol] | several | - | - | -
t_Amylotriose | Amylotriose [boundary] ⇌ Amylotriose [cytosol] | several | - | - | -
t_BIOT | BIOT [boundary] ⇌ BIOT [cytosol] | several | - | - | -
t_Choline | Choline [boundary] ⇌ Choline [cytosol] | several | - | - | -
t_Cytidine | Cytidine [boundary] ⇌ Cytidine [cytosol] | several | - | - | -
t_Cytosine | Cytosine [boundary] ⇌ Cytosine [cytosol] | several | - | - | -
t_DAlanine | D-Alanine [boundary] ⇌ D-Alanine [cytosol] | several | - | - | -
t_Deoxyadenosine | Deoxyadenosine [boundary] ⇌ Deoxyadenosine [cytosol] | several | - | - | -
t_Deoxyguanosine | Deoxyguanosine [boundary] ⇌ Deoxyguanosine [cytosol] | several | - | - | -
t_Deoxyinosine | Deoxyinosine [boundary] ⇌ Deoxyinosine [cytosol] | several | - | - | -
t_Deoxyuridine | Deoxyuridine [boundary] ⇌ Deoxyuridine [cytosol] | several | - | - | -
t_DRibose | D-Ribose [boundary] ⇌ D-Ribose [cytosol] | several | - | - | -
t_DSerine | D-Serine [boundary] ⇌ D-Serine [cytosol] | several | - | - | -
t_GLUM | GLUM [boundary] ⇌ GLUM [cytosol] | several | - | - | -
t_Glycerol | Glycerol [boundary] ⇌ Glycerol [cytosol] | several | - | - | -
t_GSH | GSH [boundary] ⇌ GSH [cytosol] | several | - | - | -
t_Guanine | Guanine [boundary] ⇌ Guanine [cytosol] | several | - | - | -
t_H2S2O3 | H2S2O3 [boundary] ⇌ H2S2O3 [cytosol] | several | - | - | -
t_Heme | Heme [boundary] ⇌ Heme [cytosol] | several | - | - | -
t_Homocysteine | Homocysteine [boundary] ⇌ Homocysteine [cytosol] | several | - | - | -
t_HYXN | HYXN [boundary] ⇌ HYXN [cytosol] | several | - | - | -
t_Inosine | Inosine [boundary] ⇌ Inosine [cytosol] | several | - | - | -
t_LACT | LACT [boundary] ⇌ LACT [cytosol] | several | - | - | -
t_LAlanine | L-Alanine [boundary] ⇌ L-Alanine [cytosol] | several | - | - | -
t_LArabinose | L-Arabinose [boundary] ⇌ L-Arabinose [cytosol] | several | - | - | -
t_LArginine | L-Arginine [boundary] ⇌ L-Arginine [cytosol] | several | - | - | -
t_LAsparagine | L-Asparagine [boundary] ⇌ L-Asparagine [cytosol] | several | - | - | -
t_LAspartate | L-Aspartate [boundary] ⇌ L-Aspartate [cytosol] | several | - | - | -
t_LCysteine | L-Cysteine [boundary] ⇌ L-Cysteine [cytosol] | several | - | - | -
t_LGlutamate | L-Glutamate [boundary] ⇌ L-Glutamate [cytosol] | several | - | - | -
t_LGlutamine | L-Glutamine [boundary] ⇌ L-Glutamine [cytosol] | several | - | - | -
t_LHistidine | L-Histidine [boundary] ⇌ L-Histidine [cytosol] | several | - | - | -
t_LInositol | L-Inositol [boundary] ⇌ L-Inositol [cytosol] | several | - | - | -
t_LIsoleucine | L-Isoleucine [boundary] ⇌ L-Isoleucine [cytosol] | several | - | - | -
t_LLeucine | L-Leucine [boundary] ⇌ L-Leucine [cytosol] | several | - | - | -
t_LLysine | L-Lysine [boundary] ⇌ L-Lysine [cytosol] | several | - | - | -
t_LMethionine | L-Methionine [boundary] ⇌ L-Methionine [cytosol] | several | - | - | -
t_LPhenylalanine | L-Phenylalanine [boundary] ⇌ L-Phenylalanine [cytosol] | several | - | - | -
t_LThreonine | L-Threonine [boundary] ⇌ L-Threonine [cytosol] | several | - | - | -
t_LTryptophan | L-Tryptophan [boundary] ⇌ L-Tryptophan [cytosol] | several | - | - | -
t_LTyrosine | L-Tyrosine [boundary] ⇌ L-Tyrosine [cytosol] | several | - | - | -
t_LValine | L-Valine [boundary] ⇌ L-Valine [cytosol] | several | - | - | -
t_Maltose | Maltose [boundary] ⇌ Maltose [cytosol] | several | - | - | -
t_Niacin | Niacin [boundary] ⇌ Niacin [cytosol] | several | - | - | -
t_Ornithine | Ornithine [boundary] ⇌ Ornithine [cytosol] | several | - | - | -
t_PPi | PPi [boundary] ⇌ PPi [cytosol] | several | - | - | -
t_Pyridoxol | Pyridoxol [boundary] ⇌ Pyridoxol [cytosol] | several | - | - | -
t_XAN | XAN [boundary] ⇌ XAN [cytosol] | several | - | - | -
t_1,3Propanediol | 1,3-Propanediol [boundary] ⇌ 1,3-Propanediol [cytosol] | several | - | - | -
t_5Deoxyadenosine | 5'-Deoxyadenosine [boundary] ⇌ 5'-Deoxyadenosine [cytosol] | several | - | - | -
t_Acetoacetate | Acetoacetate [boundary] ⇌ Acetoacetate [cytosol] | several | - | - | -
t_Calomide | Calomide [boundary] ⇌ Calomide [cytosol] | several | - | - | -
t_Cbl | Cbl [boundary] ⇌ Cbl [cytosol] | several | - | - | -
t_Citrate | Citrate [boundary] ⇌ Citrate [cytosol] | several | - | - | -
t_CysGly | Cys-Gly [boundary] ⇌ Cys-Gly [cytosol] | several | - | - | -
t_Glycine | Glycine [boundary] ⇌ Glycine [cytosol] | several | - | - | -
t_LProline | L-Proline [boundary] ⇌ L-Proline [cytosol] | several | - | - | -
t_Maltohexaose | Maltohexaose [boundary] ⇌ Maltohexaose [cytosol] | several | - | - | -
t_Methanol | Methanol [boundary] ⇌ Methanol [cytosol] | several | - | - | -
t_NAcetylDglucosamine | N-Acetyl-D-glucosamine [boundary] ⇌ N-Acetyl-D-glucosamine [cytosol] | several | - | - | -
t_PM | PM [boundary] ⇌ PM [cytosol] | several | - | - | -
t_Putrescine | Putrescine [boundary] ⇌ Putrescine [cytosol] | several | - | - | -
t_Pyridoxal | Pyridoxal [boundary] ⇌ Pyridoxal [cytosol] | several | - | - | -
t_Riboflavin | Riboflavin [boundary] ⇌ Riboflavin [cytosol] | several | - | - | -
t_Sorbitol | Sorbitol [boundary] ⇌ Sorbitol [cytosol] | several | - | - | -
t_Spermidine | Spermidine [boundary] ⇌ Spermidine [cytosol] | several | - | - | -
t_Sucrose | Sucrose [boundary] ⇌ Sucrose [cytosol] | several | - | - | -
t_Taurine | Taurine [boundary] ⇌ Taurine [cytosol] | several | - | - | -
t_Thiamin | Thiamin [boundary] ⇌ Thiamin [cytosol] | several | - | - | -
t_Thymidine | Thymidine [boundary] ⇌ Thymidine [cytosol] | several | - | - | -
t_Thyminose | Thyminose [boundary] ⇌ Thyminose [cytosol] | several | - | - | -
t_Uracil | Uracil [boundary] ⇌ Uracil [cytosol] | several | - | - | -
t_Uridine | Uridine [boundary] ⇌ Uridine [cytosol] | several | - | - | -
t_Mn2+ | Mn2+ [boundary] ⇌ Mn2+ [cytosol] | several | - | - | -
t_Formaldehyde | Formaldehyde [boundary] ⇌ Formaldehyde [cytosol] | several | - | - | -
t_Fumarate | Fumarate [boundary] ⇌ Fumarate [cytosol] | several | - | - | -
t_Oxidized glutathione | Oxidized glutathione [boundary] ⇌ Oxidized glutathione [cytosol] | several | - | - | -
t_Adenine | Adenine [boundary] ⇌ Adenine [cytosol] | several | - | - | -
t_Nicotinamide | Nicotinamide [boundary] ⇌ Nicotinamide [cytosol] | several | - | - | -
t_4-Hydroxybenzoate | 4-Hydroxybenzoate [boundary] ⇌ 4-Hydroxybenzoate [cytosol] | several | - | - | -
t_Co2+ | Co2+ [boundary] ⇌ Co2+ [cytosol] | several | - | - | -
t_D-Glutamate | D-Glutamate [boundary] ⇌ D-Glutamate [cytosol] | several | - | - | -
t_Chorismate | Chorismate [boundary] ⇌ Chorismate [cytosol] | several | - | - | -
t_Folate | Folate [boundary] ⇌ Folate [cytosol] | several | - | - | -
t_N-Acetyl-D-mannosamine | N-Acetyl-D-mannosamine [boundary] ⇌ N-Acetyl-D-mannosamine [cytosol] | several | - | - | -
t_Siroheme | Siroheme [boundary] ⇌ Siroheme [cytosol] | several | - | - | -
t_Selenate | Selenate [boundary] ⇌ Selenate [cytosol] | several | - | - | -
t_Menaquinone 7 | Menaquinone 7 [boundary] ⇌ Menaquinone 7 [cytosol] | several | - | - | -
NADH dehydrogenase (menaquinone-7 & 4 protons) | NADH [cytosol] + 5 H+ [cytosol] + Menaquinone 7 [cytosol] → NAD [cytosol] + mql7 [cytosol] + 4 H+ [extracellularC] | several | 1.6.5.3 | - | -
NADH dehydrogenase (Menaquinone 7 & 2 protons) | NADH [cytosol] + 3 H+ [cytosol] + Menaquinone 7 [cytosol] → NAD [cytosol] + mql7 [cytosol] + 2 H+ [extracellularC] | several | - | - | -
t_2-Demethylmenaquinone 8 | 2-Demethylmenaquinone 8 [boundary] ⇌ 2-Demethylmenaquinone 8 [cytosol] | several | - | - | -
NADH dehydrogenase (demethylmenaquinone-8 & 3 protons) (periplasm) | NADH [cytosol] + 2-Demethylmenaquinone 8 [cytosol] + H+ [extracellularC] → NAD [cytosol] + 2-Demethylmenaquinol 8 [cytosol] | several | 1.6.5.3 | - | -
NADH dehydrogenase (demethylmenaquinone-8 & 2.8 protons) | NADH [cytosol] + 3.8 H+ [cytosol] + 2-Demethylmenaquinone 8 [cytosol] → NAD [cytosol] + 2-Demethylmenaquinol 8 [cytosol] + 2.8 H+ [extracellularC] | several | 1.6.5.3 | - | -
t_Menaquinone 8 | Menaquinone 8 [boundary] ⇌ Menaquinone 8 [cytosol] | several | - | - | -
NADH dehydrogenase (menaquinone-8 & 3 protons) (periplasm) | NADH [cytosol] + 4 H+ [cytosol] + Menaquinone 8 [cytosol] → NAD [cytosol] + Menaquinol 8 [cytosol] + 3 H+ [extracellularC] | several | 1.6.5.3 | - | -
NADH dehydrogenase (menaquinone-8 & 2 protons) | NADH [cytosol] + 3 H+ [cytosol] + Menaquinone 8 [cytosol] → NAD [cytosol] + Menaquinol 8 [cytosol] + 2 H+ [extracellularC] | several | 1.6.5.3 | - | -
t_Ubiquinone-8 | Ubiquinone-8 [boundary] ⇌ Ubiquinone-8 [cytosol] | several | - | - | -
t_2-Oxobutyrate | 2-Oxobutyrate [boundary] ⇌ 2-Oxobutyrate [cytosol] | several | - | - | -
t_3MOP | 3MOP [boundary] ⇌ 3MOP [cytosol] | several | - | - | -
t_ABEE | ABEE [boundary] ⇌ ABEE [cytosol] | several | - | - | -
t_Neu5Ac | Neu5Ac [boundary] ⇌ Neu5Ac [cytosol] | several | - | - | -
t_Glycerol-3-phosphate | Glycerol-3-phosphate [boundary] ⇌ Glycerol-3-phosphate [cytosol] | several | - | - | -
t_H+ | H+ [boundary] ⇌ H+ [cytosol] | several | - | - | -
t_indol | indol [boundary] ⇌ indol [cytosol] | several | - | - | -
t_Nicotinamide ribonucleotide | Nicotinamide ribonucleotide [boundary] ⇌ Nicotinamide ribonucleotide [cytosol] | several | - | - | -
t_PAN | PAN [boundary] ⇌ PAN [cytosol] | several | - | - | -
t_Pyridoxal phosphate | Pyridoxal phosphate [boundary] ⇌ Pyridoxal phosphate [cytosol] | several | - | - | -
t_Zn2+ | Zn2+ [boundary] ⇌ Zn2+ [cytosol] | several | - | - | -
t_meso-2,6-Diaminopimelate | meso-2,6-Diaminopimelate [boundary] ⇌ meso-2,6-Diaminopimelate [cytosol] | several | - | - | -
t_L-Serine | L-Serine [boundary] ⇌ L-Serine [cytosol] | several | - | - | -
t_D-Fructose | D-Fructose [boundary] ⇌ D-Fructose [cytosol] | several | - | - | -
t_D-Mannose | D-Mannose [boundary] ⇌ D-Mannose [cytosol] | several | - | - | -
t_Cholesterol | Cholesterol [boundary] ⇌ Cholesterol [cytosol] | several | - | - | -
t_beta D-Galactose | beta D-Galactose [boundary] ⇌ beta D-Galactose [cytosol] | several | - | - | -
t_L-Fucose | L-Fucose [boundary] ⇌ L-Fucose [cytosol] | several | - | - | -
t_Arabinan | Arabinan [boundary] ⇌ Arabinan [cytosol] | several | - | - | -
t_Starch | Starch [boundary] ⇌ Starch [cytosol] | several | - | - | -
t_octanoate | octanoate [boundary] ⇌ octanoate [cytosol] | several | - | - | -
t_Melibiose | Melibiose [boundary] ⇌ Melibiose [cytosol] | several | - | - | -
t_Amylose | Amylose [boundary] ⇌ Amylose [cytosol] | several | - | - | -
t_Raffinose_Melitose | Melitose [boundary] ⇌ Melitose [cytosol] | several | - | - | -
t_Isovaleric_acid | Isovaleric acid [boundary] ⇌ Isovaleric acid [cytosol] | several | - | - | -
t_H2O2 | H2O2 [boundary] ⇌ H2O2 [cytosol] | several | - | - | -
NADH dehydrogenase (ubiquinone-8 & 3 protons) (periplasm) | NADH [cytosol] + 4 H+ [cytosol] + Ubiquinone-8 [cytosol] → NAD [cytosol] + Ubiquinol-8 [cytosol] + 3 H+ [extracellularC] | several | 1.6.5.3 | - | -
NADH:ubiquinone oxidoreductase | QH2 [cytosol] → Q [cytosol] + 2 H+ [extracellularC] | several | 1.6.5.3, 1.6.99.3 | - | -
NADH dehydrogenase (ubiquinone-8 & 4 protons) | NADH [cytosol] + 5 H+ [cytosol] + Ubiquinone-8 [cytosol] → NAD [cytosol] + Ubiquinol-8 [cytosol] + 4 H+ [extracellularC] | several | 1.6.5.3 | - | -
NADH dehydrogenase (methylmenaquinone-7 & 4 protons) | NADH [cytosol] + 5 H+ [cytosol] + methylmenaquinone 7 [cytosol] → NAD [cytosol] + methymenaquinol 7 [cytosol] + 4 H+ [extracellularC] | several | 1.6.5.3 | - | -
NADH dehydrogenase (ubiquinone-8 & 3.5 protons) | NADH [cytosol] + 4.5 H+ [cytosol] + Ubiquinone-8 [cytosol] → NAD [cytosol] + Ubiquinol-8 [cytosol] + 3.5 H+ [extracellularC] | several | 1.6.5.3 | - | -
t_Sulfite | Sulfite [boundary] ⇌ Sulfite [cytosol] | several | - | - | -

Subsystem: Transport